Protein homeostasis > ubiquitin-proteasome system > 26S proteasome > 20S core particle > beta-type components > component beta type-6
Quercus lobata, MapMan bin assignment (PLAZA 5.0)

Identifier: 19.2.5.1.2.6
Parent bin: Protein homeostasis > ubiquitin-proteasome system > 26S proteasome > 20S core particle > beta-type components

Genes assigned to this bin (1):
- PBF1 (N-terminal nucleophile aminohydrolases (Ntn hydrolases) superfamily protein)
